# Cell division > DNA replication > elongation > DNA-tracking platform > PCNA sliding clamp loader complex > component RFC3

Organism: Spirodela polyrhiza
Source: MapMan bin assignment (MapMan store resource 545)

Genes assigned to this bin (1):
- spipo9g0006100

Identifier: 13.1.3.4.2.3
Parent bin: Cell division > DNA replication > elongation > DNA-tracking platform > PCNA sliding clamp loader complex
